Organism: Selaginella moellendorffii
Source: MapMan bin assignment (PLAZA 5.0)

Genes assigned to this bin (1):
- SMO364G0609

MapMan bin: Lipid metabolism > glycerolipid biosynthesis > triacylglycerol > phospholipid:diacylglycerol acyltransferase activities > phospholipid:diacylglycerol acyltransferase (PDAT)
Identifier: 5.2.3.2.1
Parent bin: Lipid metabolism > glycerolipid biosynthesis > triacylglycerol > phospholipid:diacylglycerol acyltransferase activities
